Organism: Neisseria flavescens NRL30031/H210. Proteins placed by automatic annotation (unreviewed entries).

Sub-pathway: CoA from (R)-pantothenate
Step 1 of 5: pantothenate kinase (EC 2.7.1.33); biotin--[biotin carboxyl-carrier protein] ligase (EC 6.3.4.15). Genes: coaX (NEIFLAOT_01204, C0EMN3)
  (R)-pantothenate + ATP = (R)-4'-phosphopantothenate + ADP + H(+) [RHEA:16373]
  biotin + L-lysyl-[protein] + ATP = N(6)-biotinyl-L-lysyl-[protein] + AMP + diphosphate + H(+) [RHEA:11756]
Step 3 of 5: phosphopantothenoylcysteine decarboxylase (EC 4.1.1.36); phosphopantothenate--cysteine ligase (CTP) (EC 6.3.2.5). Genes: coaBC (NEIFLAOT_00389, C0EKE5)
  N-[(R)-4-phosphopantothenoyl]-L-cysteine + H(+) = (R)-4'-phosphopantetheine + CO2 [RHEA:16793]
  (R)-4'-phosphopantothenate + L-cysteine + CTP = N-[(R)-4-phosphopantothenoyl]-L-cysteine + CMP + diphosphate + H(+) [RHEA:19397]
Step 4 of 5: pantetheine-phosphate adenylyltransferase (EC 2.7.7.3). Genes: coaD (NEIFLAOT_02528, C0ERC6)
  (R)-4'-phosphopantetheine + ATP + H(+) = 3'-dephospho-CoA + diphosphate [RHEA:19801]
Step 5 of 5: dephospho-CoA kinase (EC 2.7.1.24). Genes: coaE (NEIFLAOT_02446, C0ER46)
  3'-dephospho-CoA + ATP = ADP + CoA + H(+) [RHEA:18245]

Pathway: coenzyme A biosynthesis (cofactor biosynthesis) in Neisseria flavescens NRL30031/H210.
